Carnitine shuttle (cytosolic) in Mus musculus
Subsystem of MMR (Mouse-GEM), a genome-scale metabolic model of Mus musculus. It holds 57 reactions and 3 genes.

1. HMR_2591, EC 2.3.1.21
   CoA + O-acetylcarnitine <=> acetyl-CoA + L-carnitine  (cytosol)
   Genes: Cpt1a or Cpt1b or Cpt1c

2. HMR_0159, EC 2.3.1.21
   butyryl-CoA + L-carnitine <=> CoA + O-butanoylcarnitine  (cytosol)
   Genes: Cpt1a or Cpt1b or Cpt1c

3. HMR_2594, EC 2.3.1.21
   CoA + O-propanoylcarnitine <=> L-carnitine + propanoyl-CoA  (cytosol)
   Genes: Cpt1a or Cpt1b or Cpt1c

4. HMR_2599, EC 2.3.1.21
   CoA + malonyl-carnitin <=> L-carnitine + malonyl-CoA  (cytosol)
   Genes: Cpt1a or Cpt1b or Cpt1c

5. Carnitine O-Palmitoyltransferase (HMR_2602), EC 2.3.1.21
   CoA + dodecanoylcarnitine <=> lauroyl-CoA + L-carnitine  (cytosol)
   Genes: Cpt1a or Cpt1b or Cpt1c

6. HMR_2605, EC 2.3.1.21
   CoA + tridecanoylcarnitine <=> L-carnitine + tridecanoyl-CoA  (cytosol)
   Genes: Cpt1a or Cpt1b or Cpt1c

7. Carnitine O-Palmitoyltransferase (HMR_2608), EC 2.3.1.21
   CoA + tetradecanoylcarnitine <=> L-carnitine + myristoyl-CoA  (cytosol)
   Genes: Cpt1a or Cpt1b or Cpt1c

8. Carnitine O-Palmitoyltransferase (HMR_2611), EC 2.3.1.21
   (9E)-tetradecenoyl-CoA + L-carnitine <=> CoA + tetradecenoylcarnitine(5)  (cytosol)
   Genes: Cpt1a or Cpt1b or Cpt1c

9. HMR_2614, EC 2.3.1.21
   (7Z)-tetradecenoyl-CoA + L-carnitine <=> CoA + tetradecenoylcarnitine(7)  (cytosol)
   Genes: Cpt1a or Cpt1b or Cpt1c

10. Carnitine O-Palmitoyltransferase (HMR_2620), EC 2.3.1.21
   5-tetradecenoyl-CoA + L-carnitine <=> CoA + tetradecenoylcarnitine(9)  (cytosol)
   Genes: Cpt1a or Cpt1b or Cpt1c

11. HMR_2623, EC 2.3.1.21
   CoA + pentadecanoylcarnitine <=> L-carnitine + pentadecanoyl-CoA  (cytosol)
   Genes: Cpt1a or Cpt1b or Cpt1c

12. HMR_2626, EC 2.3.1.21
   CoA + L-palmitoylcarnitine <=> L-carnitine + palmitoyl-CoA  (cytosol)
   Genes: Cpt1a or Cpt1b or Cpt1c

13. Carnitine O-Palmitoyltransferase (HMR_2633), EC 2.3.1.21
   7-hexadecenoyl-CoA + L-carnitine <=> CoA + hexadecenoylcarnitine(9)  (cytosol)
   Genes: Cpt1a or Cpt1b or Cpt1c

14. HMR_2636, EC 2.3.1.21
   CoA + palmitoleoyl-carnitine <=> L-carnitine + palmitoleoyl-CoA  (cytosol)
   Genes: Cpt1a or Cpt1b or Cpt1c

15. HMR_2642, EC 2.3.1.21
   CoA + heptadecanoylcarnitine <=> heptadecanoyl-CoA + L-carnitine  (cytosol)
   Genes: Cpt1a or Cpt1b or Cpt1c

16. Carnitine O-Palmitoyltransferase (HMR_2648), EC 2.3.1.21
   (10Z)-heptadecenoyl-CoA + L-carnitine <=> CoA + heptadecenoylcarnitine(7)  (cytosol)
   Genes: Cpt1a or Cpt1b or Cpt1c

17. Carnitine O-Palmitoyltransferase (HMR_2651), EC 2.3.1.21
   9-heptadecenoyl-CoA + L-carnitine <=> CoA + heptadecenoylcarnitine(8)  (cytosol)
   Genes: Cpt1a or Cpt1b or Cpt1c

18. HMR_2654, EC 2.3.1.21
   CoA + stearoylcarnitine <=> L-carnitine + stearoyl-CoA  (cytosol)
   Genes: Cpt1a or Cpt1b or Cpt1c

19. Carnitine O-Palmitoyltransferase (HMR_2657), EC 2.3.1.21
   (13Z)-octadecenoyl-CoA + L-carnitine <=> CoA + octadecenoylcarnitine(5)  (cytosol)
   Genes: Cpt1a or Cpt1b or Cpt1c

20. HMR_2660, EC 2.3.1.21
   CoA + octadecenoylcarnitine(7) <=> cis-vaccenoyl-CoA + L-carnitine  (cytosol)
   Genes: Cpt1a or Cpt1b or Cpt1c

21. HMR_2663, EC 2.3.1.21
   CoA + L-oleoylcarnitine <=> L-carnitine + oleoyl-CoA  (cytosol)
   Genes: Cpt1a or Cpt1b or Cpt1c

22. Carnitine O-Palmitoyltransferase (HMR_2666), EC 2.3.1.21
   (9E)-octadecenoyl-CoA + L-carnitine <=> (9E)-octadecenoylcarnitine + CoA  (cytosol)
   Genes: Cpt1a or Cpt1b or Cpt1c

23. Carnitine O-Palmitoyltransferase (HMR_2669), EC 2.3.1.21
   (7Z)-octadecenoyl-CoA + L-carnitine <=> CoA + octadecenoylcarnitine(11)  (cytosol)
   Genes: Cpt1a or Cpt1b or Cpt1c

24. HMR_2672, EC 2.3.1.21
   (6Z,9Z)-octadecadienoyl-CoA + L-carnitine <=> (6Z,9Z)-octadecadienoylcarnitine + CoA  (cytosol)
   Genes: Cpt1a or Cpt1b or Cpt1c

25. Carnitine O-Palmitoyltransferase (HMR_2675), EC 2.3.1.21
   CoA + nonadecanoylcarnitine <=> L-carnitine + nonadecanoyl-CoA  (cytosol)
   Genes: Cpt1a or Cpt1b or Cpt1c

26. HMR_2678, EC 2.3.1.21
   CoA + eicosanoylcarnitine <=> eicosanoyl-CoA + L-carnitine  (cytosol)
   Genes: Cpt1a or Cpt1b or Cpt1c

27. Carnitine O-Palmitoyltransferase (HMR_2681), EC 2.3.1.21
   (13Z)-eicosenoyl-CoA + L-carnitine <=> CoA + eicosenoylcarnitine(7)  (cytosol)
   Genes: Cpt1a or Cpt1b or Cpt1c

28. Carnitine O-Palmitoyltransferase (HMR_2684), EC 2.3.1.21
   (11Z)-eicosenoyl-CoA + L-carnitine <=> CoA + eicosenoylcarnitine(9)  (cytosol)
   Genes: Cpt1a or Cpt1b or Cpt1c

29. Carnitine O-Palmitoyltransferase (HMR_2687), EC 2.3.1.21
   9-eicosenoyl-CoA + L-carnitine <=> CoA + eicosenoylcarnitine(11)  (cytosol)
   Genes: Cpt1a or Cpt1b or Cpt1c

30. Carnitine O-Palmitoyltransferase (HMR_2690), EC 2.3.1.21
   (8Z,11Z)-eicosadienoyl-CoA + L-carnitine <=> (8Z,11Z)-eicosadienoylcarnitine + CoA  (cytosol)
   Genes: Cpt1a or Cpt1b or Cpt1c

31. Carnitine O-Palmitoyltransferase (HMR_2693), EC 2.3.1.21
   (5Z,8Z,11Z)-eicosatrienoyl-CoA + L-carnitine <=> (5Z,8Z,11Z)-eicosatrienoylcarnitine + CoA  (cytosol)
   Genes: Cpt1a or Cpt1b or Cpt1c

32. Carnitine O-Palmitoyltransferase (HMR_2699), EC 2.3.1.21
   CoA + heneicosanoylcarnitine <=> heneicosanoyl-CoA + L-carnitine  (cytosol)
   Genes: Cpt1a or Cpt1b or Cpt1c

33. Carnitine O-Palmitoyltransferase (HMR_2702), EC 2.3.1.21
   CoA + docosanoylcarnitine <=> docosanoyl-CoA + L-carnitine  (cytosol)
   Genes: Cpt1a or Cpt1b or Cpt1c

34. Carnitine O-Palmitoyltransferase (HMR_2705), EC 2.3.1.21
   (13Z)-docosenoyl-CoA + L-carnitine <=> CoA + docosenoylcarnitine  (cytosol)
   Genes: Cpt1a or Cpt1b or Cpt1c

35. Carnitine O-Palmitoyltransferase (HMR_2708), EC 2.3.1.21
   (11Z)-docosenoyl-CoA + L-carnitine <=> CoA + docosenoylcarnitine(11)  (cytosol)
   Genes: Cpt1a or Cpt1b or Cpt1c

36. Carnitine O-Palmitoyltransferase (HMR_2711), EC 2.3.1.21
   CoA + octadecatrienoylcarnitine <=> L-carnitine + linolenoyl-CoA  (cytosol)
   Genes: Cpt1a or Cpt1b or Cpt1c

37. HMR_2714, EC 2.3.1.21
   (6Z,9Z,12Z,15Z)-octadecatetraenoyl-CoA + L-carnitine <=> (6Z,9Z,12Z,15Z)-octadecatetraenoylcarnitine + CoA  (cytosol)
   Genes: Cpt1a or Cpt1b or Cpt1c

38. HMR_2717, EC 2.3.1.21
   (8Z,11Z,14Z,17Z)-eicosatetraenoyl-CoA + L-carnitine <=> (8Z,11Z,14Z,17Z)-eicosatetraenoylcarnitine + CoA  (cytosol)
   Genes: Cpt1a or Cpt1b or Cpt1c

39. HMR_2720, EC 2.3.1.21
   (5Z,8Z,11Z,14Z,17Z)-eicosapentaenoyl-CoA + L-carnitine <=> (5Z,8Z,11Z,14Z,17Z)-eicosapentaenoylcarnitine + CoA  (cytosol)
   Genes: Cpt1a or Cpt1b or Cpt1c

40. HMR_2726, EC 2.3.1.21
   (7Z,10Z,13Z,16Z,19Z)-docosapentaenoyl-CoA + L-carnitine <=> (7Z,10Z,13Z,16Z,19Z)-docosapentaenoylcarnitine + CoA  (cytosol)
   Genes: Cpt1a or Cpt1b or Cpt1c

41. HMR_2730, EC 2.3.1.21
   (4Z,7Z,10Z,13Z,16Z,19Z)-docosahexaenoyl-CoA + L-carnitine <=> CoA + docosahexaenoylcarnitine  (cytosol)
   Genes: Cpt1a or Cpt1b or Cpt1c

42. Carnitine O-Palmitoyltransferase (HMR_2733), EC 2.3.1.21
   (11Z,14Z,17Z)-eicosatrienoyl-CoA + L-carnitine <=> (11Z,14Z,17Z)-eicosatrienoylcarnitine + CoA  (cytosol)
   Genes: Cpt1a or Cpt1b or Cpt1c

43. Carnitine O-Palmitoyltransferase (HMR_2736), EC 2.3.1.21
   13,16,19-docosatrienoyl-CoA + L-carnitine <=> 13,16,19-docosatrienoylcarnitine + CoA  (cytosol)
   Genes: Cpt1a or Cpt1b or Cpt1c

44. Carnitine O-Palmitoyltransferase (HMR_2739), EC 2.3.1.21
   10,13,16,19-docosatetraenoyl-CoA + L-carnitine <=> 10,13,16,19-docosatetraenoylcarnitine + CoA  (cytosol)
   Genes: Cpt1a or Cpt1b or Cpt1c

45. HMR_2742, EC 2.3.1.21
   CoA + linoleic-carnitine <=> L-carnitine + linoleoyl-CoA  (cytosol)
   Genes: Cpt1a or Cpt1b or Cpt1c

46. HMR_2746, EC 2.3.1.21
   CoA + gamma-linolenoylcarnitine <=> gamma-linolenoyl-CoA + L-carnitine  (cytosol)
   Genes: Cpt1a or Cpt1b or Cpt1c

47. HMR_2752, EC 2.3.1.21
   CoA + eicosatrienoylcarnitine <=> dihomo-gamma-linolenoyl-CoA + L-carnitine  (cytosol)
   Genes: Cpt1a or Cpt1b or Cpt1c

48. HMR_2755, EC 2.3.1.21
   arachidonyl-carnitine + CoA <=> arachidonyl-CoA + L-carnitine  (cytosol)
   Genes: Cpt1a or Cpt1b or Cpt1c

49. HMR_2759, EC 2.3.1.21
   (7Z,10Z,13Z,16Z)-docosatetraenoyl-CoA + L-carnitine <=> CoA + ocosatetraenoylcarnitine  (cytosol)
   Genes: Cpt1a or Cpt1b or Cpt1c

50. HMR_2762, EC 2.3.1.21
   (4Z,7Z,10Z,13Z,16Z)-docosapentaenoyl-CoA + L-carnitine <=> (4Z,7Z,10Z,13Z,16Z)-docosapentaenoylcarnitine + CoA  (cytosol)
   Genes: Cpt1a or Cpt1b or Cpt1c

51. Carnitine O-Palmitoyltransferase (HMR_2768), EC 2.3.1.21
   (11Z,14Z)-eicosadienoyl-CoA + L-carnitine <=> CoA + eicosadienoylcarnitine  (cytosol)
   Genes: Cpt1a or Cpt1b or Cpt1c

52. Carnitine O-Palmitoyltransferase (HMR_2771), EC 2.3.1.21
   (13Z,16Z)-docosadienoyl-CoA + L-carnitine <=> (13Z,16Z)-docosadienoylcarnitine + CoA  (cytosol)
   Genes: Cpt1a or Cpt1b or Cpt1c

53. Carnitine O-Palmitoyltransferase (HMR_2774), EC 2.3.1.21
   10,13,16-docosatrienoyl-CoA + L-carnitine <=> 10,13,16-docosatrienoylcarnitine + CoA  (cytosol)
   Genes: Cpt1a or Cpt1b or Cpt1c

54. HMR_2877, EC 2.3.1.21
   12,15,18,21-tetracosatetraenoyl-CoA + L-carnitine <=> 12,15,18,21-tetracosatetraenoylcarnitine + CoA  (cytosol)
   Genes: Cpt1a or Cpt1b or Cpt1c

55. HMR_3032, EC 2.3.1.21
   CoA + L-octanoylcarnitine <=> L-carnitine + octanoyl-CoA  (cytosol)
   Genes: Cpt1a or Cpt1b or Cpt1c

56. HMR_3521
   4(R),8-dimethyl-nonanoyl-CoA + L-carnitine <=> 4,8-dimethylnonanoylcarnitine + CoA  (cytosol)

57. HMR_8419
   2(S),6-dimethyl-heptanoyl-CoA + L-carnitine <=> 2,6-dimethylheptanoyl-carnitine + CoA  (cytosol)

Genes: Cpt1a, Cpt1b, Cpt1c